Phytoene biosynthesis in Rhodococcus tukisamuensis

Class: Carotenoid biosynthesis. Proteins placed by automatic annotation (unreviewed entries).

Other members. Genes: SAMN05444580_11363 (A0A1G7BL22)
